Protein homeostasis > proteolysis > serine-type peptidase activities > S8-class protease (subtilisin) families > protease (SBT6.2)
Glycine max, MapMan bin assignment (PLAZA 5.0)

Identifier: 19.4.2.1.7
Parent bin: Protein homeostasis > proteolysis > serine-type peptidase activities > S8-class protease (subtilisin) families

Genes assigned to this bin (6):
- Glyma.09G137200
- Glyma.09G137350
- LOC100787184 (tripeptidyl-peptidase 2)
- LOC100798235 (tripeptidyl-peptidase 2)
- LOC102663765 (tripeptidyl-peptidase 2)
- LOC102667884 (tripeptidyl-peptidase 2)
